DNA replication in Asanoa ferruginea

Class: Genetic information processing. Proteins placed by automatic annotation (unreviewed entries).

Member: ribonucleoside-diphosphate reductase (EC 1.17.4.1). Genes: DFJ67_5497 (A0A3D9ZQC4), DFJ67_5498 (A0A3D9ZSM0)
  a 2'-deoxyribonucleoside 5'-diphosphate + [thioredoxin]-disulfide + H2O = a ribonucleoside 5'-diphosphate + [thioredoxin]-dithiol [RHEA:23252]
